L-tyrosine biosynthesis in Tropheryma whipplei str. Twist

Class: Amino-acid biosynthesis. Proteins placed by automatic annotation (unreviewed entries).

Sub-pathway: (4-hydroxyphenyl)pyruvate from prephenate (NAD(+) route)
Step 1 of 1: prephenate dehydrogenase (EC 1.3.1.12). Genes: tyrA (TWT_050, Q83H16)
  prephenate + NAD(+) = 3-(4-hydroxyphenyl)pyruvate + CO2 + NADH [RHEA:13869]
